MapMan bin: Lipid metabolism > glycerolipid biosynthesis > phosphatidylethanolamine > CDP-ethanolamine pathway > aminoalcohol phosphotransferase
Species: Triticum turgidum
Database: MapMan bin assignment (PLAZA 5.0)
Identifier: 5.2.4.1.4
Parent bin: Lipid metabolism > glycerolipid biosynthesis > phosphatidylethanolamine > CDP-ethanolamine pathway

Genes assigned to this bin (4):
TRITD6Av1G017800, TRITD6Bv1G025800, TRITD7Av1G052970, TRITD7Bv1G027510
